Histidine metabolism in Dethiosulfovibrio salsuginis USBA 82
Subsystem of EMBL GEMs Dethiosulfovibrio salsuginis USBA 82, a genome-scale metabolic model of Dethiosulfovibrio salsuginis USBA 82. It holds 14 reactions and 20 genes.
The model file names no subsystems; reactions are grouped by the subsystem or pathway that their identifiers have in BiGG, VMH, KEGG or MetaCyc, so a group may be only a fragment of its pathway.

- ATP + Alpha-D-Ribose 5-phosphate <=> AMP + H+ + 5-Phospho-alpha-D-ribose 1-diphosphate in the cytosol. Phosphoribosylpyrophosphate synthetase (EC 2.7.6.1), encoded by WP_085545378.1.
- ATP + 5-Phospho-alpha-D-ribose 1-diphosphate => Diphosphate + 1-(5-Phosphoribosyl)-ATP in the cytosol. ATP phosphoribosyltransferase (EC 2.4.2.17), encoded by WP_085543920.1.
- H2O + 1-(5-Phosphoribosyl)-ATP => H+ + Diphosphate + 1-(5-Phosphoribosyl)-AMP in the cytosol. Phosphoribosyl-ATP pyrophosphatase (EC 3.6.1.31), encoded by WP_085543924.1.
- H2O + 1-(5-Phosphoribosyl)-AMP => 1-(5-Phosphoribosyl)-5-[(5-phosphoribosylamino)methylideneamino]imidazole-4-carboxamide in the cytosol. Phosphoribosyl-AMP cyclohydrolase (EC 3.5.4.19), encoded by WP_085543924.1.
- 1-(5-Phosphoribosyl)-5-[(5-phosphoribosylamino)methylideneamino]imidazole-4-carboxamide <=> 5-[(5-phospho-1-deoxyribulos-1-ylamino)methylideneamino]-1-(5-phosphoribosyl)imidazole-4-carboxamide in the cytosol. 1-(5-phosphoribosyl)-5-[(5-phosphoribosylamino)methylideneamino)imidazole-4-carboxamide isomerase (EC 5.3.1.16), encoded by WP_085543922.1.
- L-Glutamine + 5-[(5-phospho-1-deoxyribulos-1-ylamino)methylideneamino]-1-(5-phosphoribosyl)imidazole-4-carboxamide => 5-Amino-1-(5-Phospho-D-ribosyl)imidazole-4-carboxamide + D-erythro-1-(Imidazol-4-yl)glycerol 3-phosphate + L-Glutamate + H+ in the cytosol. Imidazole-glycerol-3-phosphate synthase (EC 4.1.3.-), encoded by WP_085543844.1 or WP_085543845.1 or WP_085543923.1 or (WP_085543844.1 and WP_085543923.1) or (WP_085543923.1 and WP_085543998.1).
- D-erythro-1-(Imidazol-4-yl)glycerol 3-phosphate => H2O + 3-(Imidazol-4-yl)-2-oxopropyl phosphate in the cytosol. Imidazoleglycerol-phosphate dehydratase (EC 4.2.1.19), encoded by WP_085543921.1.
- L-Glutamate + 3-(Imidazol-4-yl)-2-oxopropyl phosphate => 2-Oxoglutarate + L-Histidinol phosphate in the cytosol. Histidinol-phosphate transaminase (EC 2.6.1.9), encoded by WP_085543486.1 or WP_085545124.1.
- H2O + L-Histidinol phosphate => L-Histidinol + Phosphate in the cytosol. Histidinol-phosphatase (EC 3.1.3.15), no gene assigned.
- H2O + L-Histidinol + 2 NAD+ => 3 H+ + L-Histidine + 2 NADH in the cytosol. Histidinol dehydrogenase (EC 1.1.1.23), encoded by WP_085544067.1.
- L-Histidine => Ammonium + Urocanate in the cytosol. Histidase r (EC 4.3.1.3), encoded by WP_085544055.1 or WP_085544057.1 or WP_085545059.1.
- H2O + Urocanate => 4-Imidazolone-5-propanoate in the cytosol. Urocanase (EC 4.2.1.49), encoded by WP_085544064.1.
- H2O + 4-Imidazolone-5-propanoate => H+ + N-Formimidoyl-L-glutamate in the cytosol. Imidazolonepropionase (EC 3.5.2.7), encoded by WP_085544062.1 or WP_085544277.1 or WP_085545652.1.
- H+ + H2O + N-Formimidoyl-L-glutamate => L-Glutamate + Formamide in the cytosol. Formimidoylglutamase (EC 3.5.3.8), encoded by WP_085544066.1.